Lactobacillus melliventris strain Hma8 (Tjmoutinho/Lactobacillus): Valine, leucine and isoleucine degradation
Organism: Lactobacillus melliventris
4 reactions and 2 genes.
The model file names no subsystems; reactions are grouped by the subsystem or pathway that their identifiers have in BiGG, VMH, KEGG or MetaCyc, so a group may be only a fragment of its pathway.

1. L-Isoleucine:2-oxoglutarate aminotransferase, EC 2.6.1.42
   2-Oxoglutarate + L-Isoleucine ⇌ L-Glutamate + 3MOP  (cytosol)
   Genes: 1218507_._3_._peg_._2021

2. L-Valine:2-oxoglutarate aminotransferase, EC 2.6.1.42, 2.6.1.6
   2-Oxoglutarate + L-Valine ⇌ L-Glutamate + 3-Methyl-2-oxobutanoate  (cytosol)
   Genes: 1218507_._3_._peg_._2021

3. L-Leucine:2-oxoglutarate aminotransferase, EC 2.6.1.42, 2.6.1.6, 2.6.1.67
   2-Oxoglutarate + L-Leucine ⇌ L-Glutamate + 4MOP  (cytosol)
   Genes: 1218507_._3_._peg_._2021

4. acetyl-CoA:propanoyl-CoA 2-C-acetyltransferase, EC 2.3.1.16, 2.3.1.9
   Acetyl-CoA + Propionyl-CoA ⇌ CoA + 2-Methylacetoacetyl-CoA  (cytosol)
   Genes: 1218507_._3_._peg_._766

Genes: 1218507_._3_._peg_._2021, 1218507_._3_._peg_._766